MapMan bin: DNA damage response > DNA repair polymerase activities > DNA polymerase kappa *(POLK)
Species: Solanum tuberosum
Database: MapMan bin assignment (Mercator4 v7, UniTato)
Identifier: 13.2.2
Parent bin: DNA damage response > DNA repair polymerase activities

Genes assigned to this bin (1):
- Soltu.DM.01G046420
